Organism: Lactuca sativa
Source: MapMan bin assignment (PLAZA 5.0)

Genes assigned to this bin (4):
Lsat_1_v5_gn_3_37841 Lsat_1_v5_gn_4_68381 Lsat_1_v5_gn_5_63821 Lsat_1_v5_gn_6_36561

MapMan bin: Chromatin organisation > DNA methylation > RNA-independent DNA methylation > DNA chromomethylase (CMT)
Identifier: 12.5.2.4
Parent bin: Chromatin organisation > DNA methylation > RNA-independent DNA methylation
